A KEGG organism pathway
Organism: Bacillus pacificus (Prokaryotes > Bacteria > Bacilli > Bacillus)
Genes are placed on KEGG's reference pathway by orthology. The organism may not use every step.
Only part of this genome's gene assignments is listed here.

Reaction sequence 1
1) Acetyl-[acyl-carrier protein] + Malonyl-[acyl-carrier protein] => Acetoacetyl-[acp]. Acetyl-[acyl-carrier protein] + Malonyl-[acyl-carrier protein] <=> Acetoacetyl-[acp] + CO2 + Acyl-carrier protein (R04355, EC 2.3.1.179). Catalysed by 3-oxoacyl-[acyl-carrier-protein] synthase II: fabF (LMD38_20525).
2) Acetoacetyl-[acp] <=> (3R)-3-Hydroxybutanoyl-[acyl-carrier protein]. (3R)-3-Hydroxybutanoyl-[acyl-carrier protein] + NADP+ <=> Acetoacetyl-[acp] + NADPH + H+ (R04533, EC 1.1.1.100). Catalysed by 3-oxoacyl-[acyl-carrier protein] reductase: LMD38_03785, fabG (LMD38_07875), LMD38_08195, fabG (LMD38_09325), LMD38_10355, LMD38_11145, LMD38_17375.
3) (3R)-3-Hydroxybutanoyl-[acyl-carrier protein] <=> But-2-enoyl-[acyl-carrier protein]. (3R)-3-Hydroxybutanoyl-[acyl-carrier protein] <=> But-2-enoyl-[acyl-carrier protein] + H2O (R04428, EC 4.2.1.59). Catalysed by 3-hydroxyacyl-[acyl-carrier-protein] dehydratase: fabZ (LMD38_00440), LMD38_12605.
4) But-2-enoyl-[acyl-carrier protein] <=> Butyryl-[acp]. Butyryl-[acp] + NAD+ <=> But-2-enoyl-[acyl-carrier protein] + NADH + H+ (R04429, EC 1.3.1.9). Catalysed by enoyl-[acyl-carrier protein] reductase I: fabI (LMD38_20300). Alternatively: Butyryl-[acp] + NADP+ <=> But-2-enoyl-[acyl-carrier protein] + NADPH + H+ (R04430, EC 1.3.1.10). Catalysed by enoyl-[acyl-carrier protein] reductase I: fabI.
5) Butyryl-[acp] + Malonyl-[acyl-carrier protein] => 3-Oxohexanoyl-[acp]. Butyryl-[acp] + Malonyl-[acyl-carrier protein] <=> 3-Oxohexanoyl-[acp] + CO2 + Acyl-carrier protein (R04952, EC 2.3.1.179). Catalysed by 3-oxoacyl-[acyl-carrier-protein] synthase II: fabF.
6) 3-Oxohexanoyl-[acp] <=> (3R)-3-Hydroxyhexanoyl-[acyl-carrier protein]. (3R)-3-Hydroxyhexanoyl-[acyl-carrier protein] + NADP+ <=> 3-Oxohexanoyl-[acp] + NADPH + H+ (R04953, EC 1.1.1.100). Catalysed by 3-oxoacyl-[acyl-carrier protein] reductase: LMD38_03785, fabG, LMD38_08195, LMD38_10355, LMD38_11145, LMD38_17375.
7) (3R)-3-Hydroxyhexanoyl-[acyl-carrier protein] <=> trans-Hex-2-enoyl-[acp]. (3R)-3-Hydroxyhexanoyl-[acyl-carrier protein] <=> trans-Hex-2-enoyl-[acp] + H2O (R04954, EC 4.2.1.59). Catalysed by 3-hydroxyacyl-[acyl-carrier-protein] dehydratase: fabZ, LMD38_12605.
8) trans-Hex-2-enoyl-[acp] <=> Hexanoyl-[acp]. Hexanoyl-[acp] + NAD+ <=> trans-Hex-2-enoyl-[acp] + NADH + H+ (R04955, EC 1.3.1.9). Catalysed by enoyl-[acyl-carrier protein] reductase I: fabI. Alternatively: Hexanoyl-[acp] + NADP+ <=> trans-Hex-2-enoyl-[acp] + NADPH + H+ (R04956, EC 1.3.1.10). Catalysed by enoyl-[acyl-carrier protein] reductase I: fabI.
9) Hexanoyl-[acp] + Malonyl-[acyl-carrier protein] => 3-Oxooctanoyl-[acp]. Hexanoyl-[acp] + Malonyl-[acyl-carrier protein] <=> 3-Oxooctanoyl-[acp] + CO2 + Acyl-carrier protein (R04957, EC 2.3.1.179). Catalysed by 3-oxoacyl-[acyl-carrier-protein] synthase II: fabF.
10) 3-Oxooctanoyl-[acp] <=> (3R)-3-Hydroxyoctanoyl-[acyl-carrier protein]. (3R)-3-Hydroxyoctanoyl-[acyl-carrier protein] + NADP+ <=> 3-Oxooctanoyl-[acp] + NADPH + H+ (R04536, EC 1.1.1.100). Catalysed by 3-oxoacyl-[acyl-carrier protein] reductase: LMD38_03785, fabG, LMD38_08195, LMD38_10355, LMD38_11145, LMD38_17375.
11) (3R)-3-Hydroxyoctanoyl-[acyl-carrier protein] <=> trans-Oct-2-enoyl-[acp]. (3R)-3-Hydroxyoctanoyl-[acyl-carrier protein] <=> trans-Oct-2-enoyl-[acp] + H2O (R04537, EC 4.2.1.59). Catalysed by 3-hydroxyacyl-[acyl-carrier-protein] dehydratase: fabZ, LMD38_12605.
12) trans-Oct-2-enoyl-[acp] <=> Octanoyl-[acp]. Octanoyl-[acp] + NAD+ <=> trans-Oct-2-enoyl-[acp] + NADH + H+ (R04958, EC 1.3.1.9). Catalysed by enoyl-[acyl-carrier protein] reductase I: fabI. Alternatively: Octanoyl-[acp] + NADP+ <=> trans-Oct-2-enoyl-[acp] + NADPH + H+ (R04959, EC 1.3.1.10). Catalysed by enoyl-[acyl-carrier protein] reductase I: fabI.
13) Octanoyl-[acp] + Malonyl-[acyl-carrier protein] => 3-Oxodecanoyl-[acp]. Octanoyl-[acp] + Malonyl-[acyl-carrier protein] <=> 3-Oxodecanoyl-[acp] + CO2 + Acyl-carrier protein (R04960, EC 2.3.1.179). Catalysed by 3-oxoacyl-[acyl-carrier-protein] synthase II: fabF.
14) 3-Oxodecanoyl-[acp] <=> (3R)-3-Hydroxydecanoyl-[acyl-carrier protein]. (3R)-3-Hydroxydecanoyl-[acyl-carrier protein] + NADP+ <=> 3-Oxodecanoyl-[acp] + NADPH (R04534, EC 1.1.1.100). Catalysed by 3-oxoacyl-[acyl-carrier protein] reductase: LMD38_03785, fabG, LMD38_08195, LMD38_10355, LMD38_11145, LMD38_17375.
15) (3R)-3-Hydroxydecanoyl-[acyl-carrier protein] <=> trans-Dec-2-enoyl-[acp]. (3R)-3-Hydroxydecanoyl-[acyl-carrier protein] <=> trans-Dec-2-enoyl-[acp] + H2O (R04535, EC 4.2.1.59). Catalysed by 3-hydroxyacyl-[acyl-carrier-protein] dehydratase: fabZ, LMD38_12605.
16) trans-Dec-2-enoyl-[acp] <=> Decanoyl-[acp]. Decanoyl-[acp] + NAD+ <=> trans-Dec-2-enoyl-[acp] + NADH + H+ (R04961, EC 1.3.1.9). Catalysed by enoyl-[acyl-carrier protein] reductase I: fabI. Alternatively: Decanoyl-[acp] + NADP+ <=> trans-Dec-2-enoyl-[acp] + NADPH + H+ (R04962, EC 1.3.1.10). Catalysed by enoyl-[acyl-carrier protein] reductase I: fabI.
17) Decanoyl-[acp] + Malonyl-[acyl-carrier protein] => 3-Oxododecanoyl-[acp]. Decanoyl-[acp] + Malonyl-[acyl-carrier protein] <=> 3-Oxododecanoyl-[acp] + CO2 + Acyl-carrier protein (R04963, EC 2.3.1.179). Catalysed by 3-oxoacyl-[acyl-carrier-protein] synthase II: fabF.
18) 3-Oxododecanoyl-[acp] <=> (3R)-3-Hydroxydodecanoyl-[acyl-carrier protein]. (3R)-3-Hydroxydodecanoyl-[acyl-carrier protein] + NADP+ <=> 3-Oxododecanoyl-[acp] + NADPH + H+ (R04964, EC 1.1.1.100). Catalysed by 3-oxoacyl-[acyl-carrier protein] reductase: LMD38_03785, fabG, LMD38_08195, LMD38_10355, LMD38_11145, LMD38_17375.
19) (3R)-3-Hydroxydodecanoyl-[acyl-carrier protein] <=> trans-Dodec-2-enoyl-[acp]. (3R)-3-Hydroxydodecanoyl-[acyl-carrier protein] <=> trans-Dodec-2-enoyl-[acp] + H2O (R04965, EC 4.2.1.59). Catalysed by 3-hydroxyacyl-[acyl-carrier-protein] dehydratase: fabZ, LMD38_12605.
20) trans-Dodec-2-enoyl-[acp] <=> Dodecanoyl-[acyl-carrier protein]. Dodecanoyl-[acyl-carrier protein] + NAD+ <=> trans-Dodec-2-enoyl-[acp] + NADH + H+ (R04724, EC 1.3.1.9). Catalysed by enoyl-[acyl-carrier protein] reductase I: fabI. Alternatively: Dodecanoyl-[acyl-carrier protein] + NADP+ <=> trans-Dodec-2-enoyl-[acp] + NADPH + H+ (R04725, EC 1.3.1.10). Catalysed by enoyl-[acyl-carrier protein] reductase I: fabI.
21) Dodecanoyl-[acyl-carrier protein] + Malonyl-[acyl-carrier protein] => 3-Oxotetradecanoyl-[acp]. Dodecanoyl-[acyl-carrier protein] + Malonyl-[acyl-carrier protein] <=> 3-Oxotetradecanoyl-[acp] + CO2 + Acyl-carrier protein (R04726, EC 2.3.1.179). Catalysed by 3-oxoacyl-[acyl-carrier-protein] synthase II: fabF.
22) 3-Oxotetradecanoyl-[acp] <=> (3R)-3-Hydroxytetradecanoyl-[acyl-carrier protein]. (3R)-3-Hydroxytetradecanoyl-[acyl-carrier protein] + NADP+ <=> 3-Oxotetradecanoyl-[acp] + NADPH + H+ (R04566, EC 1.1.1.100). Catalysed by 3-oxoacyl-[acyl-carrier protein] reductase: LMD38_03785, fabG, LMD38_08195, LMD38_10355, LMD38_11145, LMD38_17375.
23) (3R)-3-Hydroxytetradecanoyl-[acyl-carrier protein] <=> trans-Tetradec-2-enoyl-[acp]. (3R)-3-Hydroxytetradecanoyl-[acyl-carrier protein] <=> trans-Tetradec-2-enoyl-[acp] + H2O (R04568, EC 4.2.1.59). Catalysed by 3-hydroxyacyl-[acyl-carrier-protein] dehydratase: fabZ, LMD38_12605.
24) trans-Tetradec-2-enoyl-[acp] <=> Tetradecanoyl-[acp]. Tetradecanoyl-[acp] + NAD+ <=> trans-Tetradec-2-enoyl-[acp] + NADH + H+ (R04966, EC 1.3.1.9). Catalysed by enoyl-[acyl-carrier protein] reductase I: fabI. Alternatively: Tetradecanoyl-[acp] + NADP+ <=> trans-Tetradec-2-enoyl-[acp] + NADPH + H+ (R04967, EC 1.3.1.10). Catalysed by enoyl-[acyl-carrier protein] reductase I: fabI.
25) Tetradecanoyl-[acp] + Malonyl-[acyl-carrier protein] => 3-Oxohexadecanoyl-[acp]. Tetradecanoyl-[acp] + Malonyl-[acyl-carrier protein] <=> 3-Oxohexadecanoyl-[acp] + CO2 + Acyl-carrier protein (R04968, EC 2.3.1.179). Catalysed by 3-oxoacyl-[acyl-carrier-protein] synthase II: fabF.
26) 3-Oxohexadecanoyl-[acp] <=> (3R)-3-Hydroxypalmitoyl-[acyl-carrier protein]. (3R)-3-Hydroxypalmitoyl-[acyl-carrier protein] + NADP+ <=> 3-Oxohexadecanoyl-[acp] + NADPH + H+ (R04543, EC 1.1.1.100). Catalysed by 3-oxoacyl-[acyl-carrier protein] reductase: LMD38_03785, fabG, LMD38_08195, LMD38_10355, LMD38_11145, LMD38_17375.
27) (3R)-3-Hydroxypalmitoyl-[acyl-carrier protein] <=> trans-Hexadec-2-enoyl-[acp]. (3R)-3-Hydroxypalmitoyl-[acyl-carrier protein] <=> trans-Hexadec-2-enoyl-[acp] + H2O (R04544, EC 4.2.1.59). Catalysed by 3-hydroxyacyl-[acyl-carrier-protein] dehydratase: fabZ, LMD38_12605.
28) trans-Hexadec-2-enoyl-[acp] <=> Hexadecanoyl-[acp]. Hexadecanoyl-[acp] + NAD+ <=> trans-Hexadec-2-enoyl-[acp] + NADH + H+ (R04969, EC 1.3.1.9). Catalysed by enoyl-[acyl-carrier protein] reductase I: fabI. Alternatively: Hexadecanoyl-[acp] + NADP+ <=> trans-Hexadec-2-enoyl-[acp] + NADPH + H+ (R04970, EC 1.3.1.10). Catalysed by enoyl-[acyl-carrier protein] reductase I: fabI.

Reaction sequence 2 (genes listed for only part of it)
1) Acetyl-CoA <=> Malonyl-CoA. ATP + Acetyl-CoA + HCO3- <=> ADP + Orthophosphate + Malonyl-CoA (R00742, EC 6.4.1.2). Catalysed by acetyl-CoA carboxylase, biotin carboxylase subunit: accC (LMD38_06065), LMD38_14360; acetyl-CoA carboxylase carboxyl transferase subunit alpha: accA (LMD38_03925); acetyl-CoA carboxylase carboxyl transferase subunit beta: accD (LMD38_03920).
2) Malonyl-CoA => Malonyl-[acyl-carrier protein]. Malonyl-CoA + Acyl-carrier protein <=> CoA + Malonyl-[acyl-carrier protein] (R01626, EC 2.3.1.39). Catalysed by [acyl-carrier-protein] S-malonyltransferase: fabD (LMD38_07870).
3) From the substrate of step 1: Acetyl-CoA => Acetyl-[acyl-carrier protein]. Reaction R01624.
4) Acetyl-[acyl-carrier protein] + Malonyl-[acyl-carrier protein] => Acetoacetyl-[acp]. Reaction R04355 (fabF), as in step 1 of reaction sequence 1.
Alternative to steps 3-4: Acetyl-CoA + Malonyl-[acyl-carrier protein] => Acetoacetyl-[acp]. Acetyl-CoA + Malonyl-[acyl-carrier protein] <=> Acetoacetyl-[acp] + CoA + CO2 (R10707, EC 2.3.1.180). Catalysed by 3-oxoacyl-[acyl-carrier-protein] synthase III: LMD38_17455, fabH (LMD38_20530).

Further reactions
Hexadecanoic acid => Palmitoyl-CoA. ATP + Hexadecanoic acid + CoA <=> AMP + Palmitoyl-CoA + Diphosphate (R01280, EC 6.2.1.3). Catalysed by long-chain-fatty-acid---CoA ligase: LMD38_04280, LMD38_20995.
Acyl-[acyl-carrier protein] + Malonyl-[acyl-carrier protein] => 3-Oxoacyl-[acyl-carrier protein]. Acyl-[acyl-carrier protein] + Malonyl-[acyl-carrier protein] <=> 3-Oxoacyl-[acyl-carrier protein] + CO2 + Acyl-carrier protein (R02768, EC 2.3.1.179). Catalysed by 3-oxoacyl-[acyl-carrier-protein] synthase II: fabF.
3-Oxoacyl-[acyl-carrier protein] <=> (3R)-3-Hydroxyacyl-[acyl-carrier protein]. (3R)-3-Hydroxyacyl-[acyl-carrier protein] + NADP+ <=> 3-Oxoacyl-[acyl-carrier protein] + NADPH + H+ (R02767, EC 1.1.1.100). Catalysed by 3-oxoacyl-[acyl-carrier protein] reductase: LMD38_03785, fabG, LMD38_08195, LMD38_10355, LMD38_11145, LMD38_17375.
(3R)-3-Hydroxyacyl-[acyl-carrier protein] <=> trans-2,3-Dehydroacyl-[acyl-carrier protein]. (3R)-3-Hydroxyacyl-[acyl-carrier protein] <=> trans-2,3-Dehydroacyl-[acyl-carrier protein] + H2O (R10208, EC 4.2.1.59). Catalysed by 3-hydroxyacyl-[acyl-carrier-protein] dehydratase: fabZ, LMD38_12605.
trans-2,3-Dehydroacyl-[acyl-carrier protein] <=> Acyl-[acyl-carrier protein]. Acyl-[acyl-carrier protein] + NAD+ <=> trans-2,3-Dehydroacyl-[acyl-carrier protein] + NADH + H+ (R01403, EC 1.3.1.9). Catalysed by enoyl-[acyl-carrier protein] reductase I: fabI.
trans-2,3-Dehydroacyl-[acyl-carrier protein] <=> Acyl-[acyl-carrier protein]. Acyl-[acyl-carrier protein] + NADP+ <=> trans-2,3-Dehydroacyl-[acyl-carrier protein] + NADPH + H+ (R01404, EC 1.3.1.10). Catalysed by enoyl-[acyl-carrier protein] reductase I: fabI.
Hexadecanoyl-[acp] + Malonyl-[acyl-carrier protein] => 3-Oxostearoyl-[acp]. Hexadecanoyl-[acp] + Malonyl-[acyl-carrier protein] <=> 3-Oxostearoyl-[acp] + Acyl-carrier protein + CO2 (R07762, EC 2.3.1.179). Catalysed by 3-oxoacyl-[acyl-carrier-protein] synthase II: fabF.
3-Oxostearoyl-[acp] <=> (3R)-3-Hydroxyoctadecanoyl-[acyl-carrier protein]. 3-Oxostearoyl-[acp] + NADPH + H+ <=> (3R)-3-Hydroxyoctadecanoyl-[acyl-carrier protein] + NADP+ (R07763, EC 1.1.1.100). Catalysed by 3-oxoacyl-[acyl-carrier protein] reductase: LMD38_03785, fabG, LMD38_08195, LMD38_10355, LMD38_11145, LMD38_17375.
(3R)-3-Hydroxyoctadecanoyl-[acyl-carrier protein] <=> (2E)-Octadecenoyl-[acp]. (3R)-3-Hydroxyoctadecanoyl-[acyl-carrier protein] <=> (2E)-Octadecenoyl-[acp] + H2O (R07764, EC 2.3.1.-, 4.2.1.-). Catalysed by 3-hydroxyacyl-[acyl-carrier-protein] dehydratase: fabZ, LMD38_12605.
(2E)-Octadecenoyl-[acp] <=> Octadecanoyl-[acyl-carrier protein]. (2E)-Octadecenoyl-[acp] + NADH + H+ <=> Octadecanoyl-[acyl-carrier protein] + NAD+ (R07765, EC 1.3.1.9). Catalysed by enoyl-[acyl-carrier protein] reductase I: fabI.
Long-chain fatty acid => Long-chain acyl-CoA. ATP + Long-chain fatty acid + CoA <=> AMP + Diphosphate + Long-chain acyl-CoA (R00390, EC 6.2.1.3). Catalysed by long-chain-fatty-acid---CoA ligase: LMD38_04280, LMD38_20995.

This pathway is Fatty acid biosynthesis - Bacillus pacificus.
KEGG pathway bpac00061
Class: Metabolism > Lipid metabolism

Modules complete in this genome
beta-Oxidation, acyl-CoA synthesis (M00086)
Fatty acid biosynthesis, elongation (M00083)
